Organism: Hermanssonia centrifuga. Proteins placed by automatic annotation (unreviewed entries).

Other members. Genes: PHLCEN_2v6398 (A0A2R6P061), PHLCEN_2v4540 (A0A2R6PNC9), EW026_g2747 (A0A4S4KMB3)

Pathway: protein neddylation (protein modification) in Hermanssonia centrifuga.
